One subsystem of EMBL GEMs Saccharomonospora viridis DSM 43017, a genome-scale metabolic model of Saccharomonospora viridis DSM 43017: 7 reactions and 5 genes.
The model file names no subsystems; reactions are grouped by the subsystem or pathway that their identifiers have in BiGG, VMH, KEGG or MetaCyc, so a group may be only a fragment of its pathway.

1. Aldehyde dehydrogenase  formaldehyde  NAD, EC 1.2.1.46
   Formaldehyde + H2O + NAD+ -> Formate + 2 H+ + NADH  (cytosol)
   Genes: WP_012796053.1 or WP_015786213.1

2. FORMCOAL
   ATP + CoA + Formate -> AMP + Formyl-CoA + Diphosphate  (cytosol)

3. Formyl coa hydrolase, EC 3.1.2.10
   Formyl-CoA + H2O -> CoA + Formate + H+  (cytosol)
   Genes: WP_015786782.1

4. BMNMSHS
   Mycothiol (reduced) + Bimane -> 2 H+ + Bimane conjugated mycothiol (mtb)  (cytosol)

5. Cys-1D-myo-inositol 2-deoxy-D-glucopyranoside synthase
   ATP + L-Cysteine + 1D-myo-inositol 2-deoxy-D-glucopyranoside -> AMP + 2 H+ + Diphosphate + Cys-1D-myo-inositol 2-deoxy-D-glucopyranoside  (cytosol)
   Genes: WP_015786545.1

6. MYCTR
   NADP+ + 2 Mycothiol (reduced) <-> H+ + NADPH + Mycothiol (oxidized - dimer)  (cytosol)
   Genes: WP_012796494.1

7. MYCTR2
   Oxidized glutathione + 2 Mycothiol (reduced) <-> 2 Reduced glutathione + Mycothiol (oxidized - dimer)  (cytosol)
   Genes: WP_012796494.1

Subsystem: Redox Metabolism